A KEGG organism pathway
Organism: Balaenoptera acutorostrata scammoni (minke whale) (Eukaryotes > Animals > Mammals > Artiodactyla)
Genes are placed on KEGG's reference pathway by orthology. The organism may not use every step.

## Interactions and regulation (reference wiring, genes placed by orthology)
- Thromboxane A2 activates TBXA2R.
- TBXA2R activates GNA13 and GNAQ.
- GNA13 activates ARHGEF1/ARHGEF12.
- ARHGEF1/ARHGEF12 activates RHOA.
- RHOA activates ROCK1/ROCK2.
- ROCK1/ROCK2 activates PPP1CB group (PPP1CB, PPP1CA, PPP1CC, PPP1R12A, 103008250 [PPP1C]) by phosphorylation.
- PPP1CB group activates MYL12B/LOC103010250 by dephosphorylation.
- GNAQ activates PLCB4 group (PLCB4, PLCB3, PLCB2, PLCB1).
- PLCB4 group activates D-myo-Inositol 1,4,5-trisphosphate and Diacylglycerol.
- D-myo-Inositol 1,4,5-trisphosphate activates ITPR1/ITPR2/ITPR3.
- Diacylglycerol activates PRKCZ/PRKCI and RASGRP1/RASGRP2.
- RASGRP1/RASGRP2 activates RAP1A/RAP1B/103018737 [RAP1B].
- RASGRP1/RASGRP2 indirectly activates PLA2G4B group (PLA2G4B, PLA2G4F, PLA2G4D, PLA2G4E, PLA2G4A).
- RAP1A/RAP1B/103018737 [RAP1B] activates APBB1IP.
- APBB1IP activates TLN1/TLN2.
- TLN1/TLN2 activates ITGA2B/ITGB3.
- ITGA2B/ITGB3 activates GNA13.
- ITGA2B/ITGB3 binds FGA/FGB/FGG.
- GNA13 activates SRC.
- SRC activates ARHGAP35 by phosphorylation.
- SRC activates LOC103009375.
- ARHGAP35 inhibits RHOA.
- LOC103009375 activates SYK.
- SYK activates PLCG2.
- PLCG2 activates D-myo-Inositol 1,4,5-trisphosphate and Diacylglycerol.
- PLA2G4B group activates Arachidonate.
- PRKCZ/PRKCI activates RAP1A/RAP1B/103018737 [RAP1B].
- F2 activates F2R/F2RL3.
- F2R/F2RL3 activates GNA13 and GNAQ.
- ATP activates P2RX1.
- STIM1 indirectly activates ORAI1.
- ADP activates P2RX1 and P2RY12.
- P2RY12 activates GNAI3/GNAI2/GNAI1.
- GNAI3/GNAI2/GNAI1 activates PIK3CG/PIK3R5/PIK3R6.
- GNAI3/GNAI2/GNAI1 inhibits ADCY1 group (ADCY1, ADCY2, ADCY3, ADCY4, ADCY5, ADCY6, ADCY7, ADCY8, ADCY9).
- ADCY1 group activates 3',5'-Cyclic AMP.
- 3',5'-Cyclic AMP inhibits ITPR1/ITPR2/ITPR3.
- 3',5'-Cyclic AMP activates PRKACA/PRKACB.
- PRKACA/PRKACB activates VASP by phosphorylation.
- VASP activates ACTG1/ACTB.
- ACTG1/ACTB activates ITGA2B/ITGB3.
- Calcium cation activates MYLK3 group (MYLK3, MYLK, MYLK2, MYLK4) and RASGRP1/RASGRP2.
- MYLK3 group activates MYL12B/LOC103010250 by phosphorylation.
- FERMT3 activates ITGA2B/ITGB3.
- COL1A2 group (COL1A2, COL1A1, COL3A1, 103000818 [COL3A]) activates GP6 and ITGA2/ITGB1.
- GP6 binds LYN, FYN and FCER1G.
- FCER1G binds SYK.
- FCER1G activates PIK3CA group (PIK3CA, PIK3CB, PIK3CD, PIK3R1, PIK3R3, PIK3R2).
- PIK3CA group indirectly activates the complex of LCP2 + BTK + PLCG2 and AKT3/AKT2/AKT1.
- AKT3/AKT2/AKT1 activates NOS3 by phosphorylation.
- NOS3 activates Nitric oxide.
- Nitric oxide activates GUCY1A2 group (GUCY1A2, GUCY1A1, GUCY1B1, 103020943 [GUCY1B]).
- GUCY1A2 group activates 3',5'-Cyclic GMP.
- 3',5'-Cyclic GMP activates PRKG1/PRKG2.
- PRKG1/PRKG2 activates MAPK13 group (MAPK13, MAPK14, MAPK11, MAPK12, 102999798 [P38]).
- MAPK13 group activates MAPK1/MAPK3.
- MAPK1/MAPK3 indirectly activates PLA2G4B group.
- FYN activates FCER1G by phosphorylation.
- LYN activates FCER1G by phosphorylation.
- ITGA2/ITGB1 activates PIK3CA group.
- Prostaglandin I2 activates PTGIR.
- PTGIR activates GNAS/103004158 [GNAS].
- GNAS/103004158 [GNAS] activates ADCY1 group.
- Phosphatidylinositol-3,4,5-trisphosphate activates RASGRP1/RASGRP2 and AKT3/AKT2/AKT1.
- ADAMTS13 inhibits VWF.
- VWF activates the complex of GP1BA + GP1BB + GP9 + GP5.
- The complex of GP1BA + GP1BB + GP9 + GP5 binds LYN.
- The complex of GP1BA + GP1BB + GP9 + GP5 activates PIK3CA group.
- PTGS1 activates Prostaglandin H2 and Prostaglandin G2.
- TBXAS1 activates Thromboxane A2.

## Genes
- PTGS1 (103003952): prostaglandin-endoperoxide synthase 1 [K00509; EC 1.14.99.1]
- MYLK3 (103005866): myosin light chain kinase 3 [K00907; EC 2.7.11.18]
- MYLK (103008421): myosin light chain kinase [K00907; EC 2.7.11.18]
- MYLK2 (103017148): myosin light chain kinase 2 [K00907; EC 2.7.11.18]
- MYLK4 (103020477): myosin light chain kinase family, member 4 [K00907; EC 2.7.11.18]
- PIK3CA (103012691): phosphatidylinositol-4,5-bisphosphate 3-kinase catalytic subunit alpha [K00922; EC 2.7.1.153]
- PIK3CB (103012931): phosphatidylinositol-4,5-bisphosphate 3-kinase catalytic subunit beta [K00922; EC 2.7.1.153]
- PIK3CD (103014043): phosphatidylinositol-4,5-bisphosphate 3-kinase catalytic subunit delta [K00922; EC 2.7.1.153]
- F2 (103013731): coagulation factor II, thrombin [K01313; EC 3.4.21.5]
- TBXAS1 (103014081): thromboxane A synthase 1 [K01832; EC 5.3.99.5]
- PIK3R1 (103007464): phosphoinositide-3-kinase regulatory subunit 1 [K02649]
- PIK3R3 (103008077): phosphoinositide-3-kinase regulatory subunit 3 [K02649]
- PIK3R2 (103009307): phosphoinositide-3-kinase regulatory subunit 2 [K02649]
- VWF (103021101): von Willebrand factor [K03900]
- FGA (103000357): fibrinogen alpha chain [K03903]
- FGB (103000076): fibrinogen beta chain [K03904]
- FGG (103005528): fibrinogen gamma-B chain-like [K03905]
- F2R (103006270): coagulation factor II thrombin receptor [K03914]
- F2RL3 (102999153): F2R like thrombin/trypsin receptor 3 [K04236]
- PTGIR (102997350): prostaglandin I2 (prostacyclin) receptor (IP) [K04263]
- TBXA2R (103006770): thromboxane A2 receptor [K04264]
- P2RY12 (103010893): P2Y purinoceptor 12 [K04298]
- PRKACA (103000011): protein kinase cAMP-activated catalytic subunit alpha [K04345; EC 2.7.11.11]
- PRKACB (103008319): protein kinase cAMP-activated catalytic subunit beta [K04345; EC 2.7.11.11]
- RASGRP1 (103019762): RAS guanyl releasing protein 1 [K04350]
- RAP1A (103017880): RAP1A, member of RAS oncogene family [K04353]
- MAPK1 (102999619): mitogen-activated protein kinase 1 [K04371; EC 2.7.11.24]
- MAPK3 (103002590): mitogen-activated protein kinase 3 [K04371; EC 2.7.11.24]
- 102999798: mitogen-activated protein kinase 12-like [K04441; EC 2.7.11.24]
- MAPK13 (103002378): mitogen-activated protein kinase 13 [K04441; EC 2.7.11.24]
- MAPK14 (103008537): mitogen-activated protein kinase 14 [K04441; EC 2.7.11.24]
- MAPK11 (103009561): p38 MAP kinase [K04441; EC 2.7.11.24]
- MAPK12 (103009947): mitogen-activated protein kinase 12 [K04441; EC 2.7.11.24]
- AKT3 (103002026): AKT serine/threonine kinase 3 [K04456; EC 2.7.11.1]
- AKT2 (103004139): AKT serine/threonine kinase 2 [K04456; EC 2.7.11.1]
- AKT1 (103013147): AKT serine/threonine kinase 1 [K04456; EC 2.7.11.1]
- RHOA (103019793): ras homolog family member A [K04513]
- ROCK1 (103002971): rho-associated protein kinase 1-like [K04514; EC 2.7.11.39]
- GNAI3 (103008589): G protein subunit alpha i3 [K04630]
- GNAI2 (103010531): G protein subunit alpha i2 [K04630]
- GNAI1 (103017385): G protein subunit alpha i1 [K04630]
- 103004158: neuroendocrine secretory protein 55-like [K04632]
- GNAS (103004432): GNAS complex locus [K04632]
- GNAQ (103018216): G protein subunit alpha q [K04634]
- GNA13 (103007094): G protein subunit alpha 13 [K04639]
- ITPR1 (103010644): inositol 1,4,5-trisphosphate receptor type 1 [K04958]
- ITPR2 (103018280): inositol 1,4,5-trisphosphate receptor type 2 [K04959]
- ITPR3 (102999302): inositol 1,4,5-trisphosphate receptor type 3 [K04960]
- P2RX1 (103009121): purinergic receptor P2X 1 [K05215]
- ACTG1 (103005004): actin gamma 1 [K05692]
- ACTB (103015338): actin beta [K05692]
- FYN (103012275): FYN proto-oncogene, Src family tyrosine kinase [K05703; EC 2.7.10.2]
- SRC (103001801): SRC proto-oncogene, non-receptor tyrosine kinase [K05704; EC 2.7.10.2]
- ITGB1 (103008019): integrin subunit beta 1 [K05719]
- ARHGAP35 (102999122): Rho GTPase activating protein 35 [K05732]
- LYN (103001606): LYN proto-oncogene, Src family tyrosine kinase [K05854; EC 2.7.10.2]
- SYK (103013608): spleen associated tyrosine kinase [K05855; EC 2.7.10.2]
- PLCB4 (102997432): phospholipase C beta 4 [K05858; EC 3.1.4.11]
- PLCB3 (103006361): phospholipase C beta 3 [K05858; EC 3.1.4.11]
- PLCB2 (103007077): phospholipase C beta 2 [K05858; EC 3.1.4.11]
- PLCB1 (103020805): phospholipase C beta 1 [K05858; EC 3.1.4.11]
- PLCG2 (103014764): phospholipase C gamma 2 [K05859; EC 3.1.4.11]
- PRKCI (103003679): protein kinase C iota [K06069; EC 2.7.11.13]
- COL1A2 (103006766): collagen type I alpha [K06236]
- COL1A1 (103019929): collagen type I alpha [K06236]
- GP5 (103002632): glycoprotein V platelet [K06260]
- GP1BA (103010813): glycoprotein Ib platelet alpha subunit [K06261]
- GP1BB (130704591): platelet glycoprotein Ib beta chain [K06262]
- GP9 (130709060): platelet glycoprotein IX [K06263]
- GP6 (103011357): platelet glycoprotein VI [K06264]
- PPP1CB (103000500): protein phosphatase 1 catalytic subunit beta [K06269; EC 3.1.3.16]
- 103008250: serine/threonine-protein phosphatase PP1-gamma catalytic subunit B-like [K06269; EC 3.1.3.16]
- PPP1CA (103008309): protein phosphatase 1 catalytic subunit alpha [K06269; EC 3.1.3.16]
- PPP1CC (103017316): protein phosphatase 1 catalytic subunit gamma [K06269; EC 3.1.3.16]
- PPP1R12A (103020020): protein phosphatase 1 regulatory subunit 12A [K06270]
- TLN1 (103012214): talin 1 [K06271]
- TLN2 (103016918): talin 2 [K06271]
- VASP (103012549): vasodilator-stimulated phosphoprotein [K06274]
- LOC103009375 (103009375): low affinity immunoglobulin gamma Fc region receptor II-like [K06472]
- ITGA2B (102999724): integrin subunit alpha 2b [K06476]
- ITGA2 (103016586): integrin subunit alpha 2 [K06481]
- ITGB3 (103005345): integrin subunit beta 3 [K06493]
- LCP2 (103010545): lymphocyte cytosolic protein 2 [K07361]
- BTK (103007481): Bruton tyrosine kinase [K07370; EC 2.7.10.2]
- PRKG1 (103012801): protein kinase, cGMP-dependent, type I [K07376; EC 2.7.11.12]
- ARHGEF12 (103002190): Rho guanine nucleotide exchange factor 12 [K07532]
- 103018737: ras-related protein Rap-1b-like [K07836]
- RAP1B (103019004): RAP1B, member of RAS oncogene family [K07836]
- FCER1G (103012370): uncharacterized LOC103012370 [K07983]
- ADCY1 (102998650): adenylate cyclase 1 [K08041; EC 4.6.1.1]
- ADCY2 (103020085): adenylate cyclase 2 [K08042; EC 4.6.1.1]
- ADCY3 (103020845): adenylate cyclase 3 [K08043; EC 4.6.1.1]
- ADCY4 (103005549): adenylate cyclase 4 [K08044; EC 4.6.1.1]
- ADCY5 (103006764): adenylate cyclase 5 [K08045; EC 4.6.1.1]
- ADCY6 (103014094): adenylate cyclase 6 [K08046; EC 4.6.1.1]
- ADCY7 (102997912): adenylate cyclase 7 [K08047; EC 4.6.1.1]
- ADCY8 (103019172): adenylate cyclase 8 [K08048; EC 4.6.1.1]
- ADCY9 (103016058): adenylate cyclase 9 [K08049; EC 4.6.1.1]
- SNAP23 (103003936): synaptosome associated protein 23 [K08508]
- VAMP8 (103006658): vesicle associated membrane protein 8 [K08512]
- ADAMTS13 (102999611): ADAM metallopeptidase with thrombospondin type 1 motif 13 [K08627; EC 3.4.24.87]
- GUCY1A2 (103007177): guanylate cyclase 1, soluble, alpha 2 [K12318; EC 4.6.1.2]
- GUCY1A1 (103020991): guanylate cyclase soluble subunit alpha-1-like [K12318; EC 4.6.1.2]
- GUCY1B1 (103020709): guanylate cyclase 1 soluble subunit beta [K12319; EC 4.6.1.2]
- 103020943: guanylate cyclase soluble subunit beta-2-like [K12319; EC 4.6.1.2]
- ARHGEF1 (103011772): Rho guanine nucleotide exchange factor 1 [K12330]
- RASGRP2 (103000066): RAS guanyl releasing protein 2 [K12361]
- LOC103010250 (103010250): myosin regulatory light polypeptide 9-like [K12757]
- MYL12B (103010734): myosin light chain 12B [K12757]
- NOS3 (103017861): nitric oxide synthase 3 [K13242; EC 1.14.13.39]
- ORAI1 (103004835): ORAI calcium release-activated calcium modulator 1 [K16056]
- STIM1 (103014622): stromal interaction molecule 1 [K16059]
- PLA2G4B (102999275): phospholipase A2 group IVB [K16342; EC 3.1.1.4]
- PLA2G4F (103008898): phospholipase A2 group IVF [K16342; EC 3.1.1.4]
- PLA2G4D (103009192): phospholipase A2 group IVD [K16342; EC 3.1.1.4]
- PLA2G4E (103012091): cytosolic phospholipase A2 epsilon-like [K16342; EC 3.1.1.4]
- PLA2G4A (103012675): cytosolic phospholipase A2-like [K16342; EC 3.1.1.4]
- FERMT3 (103009395): fermitin family member 3 [K17084]
- ROCK2 (102999355): Rho associated coiled-coil containing protein kinase 2 [K17388; EC 2.7.11.39]
- APBB1IP (103005300): amyloid beta A4 precursor protein-binding family B member 1-interacting protein [K17704]
- PRKCZ (103004909): protein kinase C zeta [K18952; EC 2.7.11.13]
- PRKG2 (103013933): protein kinase, cGMP-dependent, type II [K19477; EC 2.7.11.12]
- 103000818: collagen type III alpha [K19720]
- COL3A1 (103002456): collagen type III alpha [K19720]
- PIK3CG (103004888): phosphatidylinositol-4,5-bisphosphate 3-kinase catalytic subunit gamma [K21289; EC 2.7.1.153]
- PIK3R5 (103014949): phosphoinositide-3-kinase regulatory subunit 5 [K21290]
- PIK3R6 (103015229): phosphoinositide-3-kinase regulatory subunit 6 [K21290]

The pathway described above: Platelet activation - Balaenoptera acutorostrata scammoni (minke whale)
KEGG pathway bacu04611
Class: Organismal Systems > Immune system
